# Arginine and proline metabolism - Streptomyces nitrosporeus
KEGG pathway snk00330
Organism: Streptomyces nitrosporeus (Prokaryotes > Bacteria > Actinomycetota > Streptomyces)
Derived from the reference map by orthology, which does not show that the pathway is active here.
Class: Metabolism > Amino acid metabolism

Proline metabolism (module M00972, complete in this genome):
Step 1: L-Ornithine <=> L-Glutamate 5-semialdehyde. L-Ornithine + 2-Oxoglutarate <=> L-Glutamate 5-semialdehyde + L-Glutamate (R00667, EC 2.6.1.13). Catalysed by ornithine--oxo-acid transaminase: CP967_02210, rocD (CP967_12800).
Step 2: L-Glutamate 5-semialdehyde <=> (S)-1-Pyrroline-5-carboxylate. L-Glutamate 5-semialdehyde <=> (S)-1-Pyrroline-5-carboxylate + H2O (R03314). Non-enzymatic.
Step 3: (S)-1-Pyrroline-5-carboxylate <=> L-Proline. L-Proline + NAD+ <=> (S)-1-Pyrroline-5-carboxylate + NADH + H+ (R01248, EC 1.5.1.2). Catalysed by pyrroline-5-carboxylate reductase: proC (CP967_19245). Alternatively: L-Proline + NADP+ <=> (S)-1-Pyrroline-5-carboxylate + NADPH + H+ (R01251, EC 1.5.1.2). Catalysed by pyrroline-5-carboxylate reductase: proC.
Step 4: L-Proline => (S)-1-Pyrroline-5-carboxylate. L-Proline + Quinone <=> (S)-1-Pyrroline-5-carboxylate + Hydroquinone (R01253, EC 1.5.5.2). Catalysed by proline dehydrogenase: CP967_09325.

Proline biosynthesis, glutamate => proline (module M00015, complete in this genome):
Step 1: L-Glutamate => L-Glutamyl 5-phosphate. ATP + L-Glutamate <=> ADP + L-Glutamyl 5-phosphate (R00239, EC 2.7.2.11). Catalysed by glutamate 5-kinase: CP967_23340.
Step 2: L-Glutamyl 5-phosphate => L-Glutamate 5-semialdehyde. L-Glutamate 5-semialdehyde + Orthophosphate + NADP+ <=> L-Glutamyl 5-phosphate + NADPH + H+ (R03313, EC 1.2.1.41). Catalysed by glutamate-5-semialdehyde dehydrogenase: CP967_23350.
Step 3: L-Glutamate 5-semialdehyde <=> (S)-1-Pyrroline-5-carboxylate. L-Glutamate 5-semialdehyde <=> (S)-1-Pyrroline-5-carboxylate + H2O (R03314). Non-enzymatic.
Step 4: (S)-1-Pyrroline-5-carboxylate <=> L-Proline. Reaction R01251 (proC), as in step 3 of module M00972.

GABA biosynthesis, eukaryotes, putrescine => GABA (module M00135, complete in this genome):
Step 1: Putrescine => N-Acetylputrescine. Reaction R01156. No gene is listed for this step.
Step 2: N-Acetylputrescine => N4-Acetylaminobutanal. N-Acetylputrescine + H2O + Oxygen <=> N4-Acetylaminobutanal + Ammonia + Hydrogen peroxide (R04025, EC 1.4.3.4). Catalysed by monoamine oxidase: CP967_06330, CP967_23895.
Step 3: N4-Acetylaminobutanal => 4-Acetamidobutanoate. N4-Acetylaminobutanal + NAD+ + H2O <=> 4-Acetamidobutanoate + NADH + H+ (R05050, EC 1.2.1.3). Catalysed by aldehyde dehydrogenase (NAD+): CP967_27780, CP967_29125, CP967_12270, CP967_18910, CP967_19770.
Step 4: 4-Acetamidobutanoate => 4-Aminobutanoate. Reaction R01987. No gene is listed for this step.

Polyamine biosynthesis, arginine => ornithine => putrescine (module M00134, partly present):
Step 1: L-Arginine => L-Ornithine. L-Arginine + H2O <=> L-Ornithine + Urea (R00551, EC 3.5.3.1). Catalysed by arginase: CP967_03820, CP967_15025. Alternatively: L-Arginine + 2 H2O <=> L-Ornithine + CO2 + 2 Ammonia (R13308, EC 3.5.3.27). Catalysed by arginine dihydrolase: CP967_24570.
Step 2: L-Ornithine => Putrescine. Reaction R00670. No gene is listed for this step.

Polyamine biosynthesis, arginine => agmatine => putrescine => spermidine (module M00133, partly present):
Step 1: L-Arginine => Agmatine. Reaction R00566. No gene is listed for this step.
Step 2: Agmatine => Putrescine. Reaction R01157. No gene is listed for this step.
Step 3: New starting compound: S-Adenosyl-L-methionine => S-Adenosylmethioninamine. S-Adenosyl-L-methionine + H+ <=> S-Adenosylmethioninamine + CO2 (R00178, EC 4.1.1.50). Catalysed by S-adenosylmethionine decarboxylase: CP967_12630.
Step 4: S-Adenosylmethioninamine + Putrescine => Spermidine. S-Adenosylmethioninamine + Putrescine <=> 5'-Methylthioadenosine + Spermidine (R01920, EC 2.5.1.16). Catalysed by spermidine synthase: CP967_18180.

Further reactions:
  L-Glutamate 5-semialdehyde => L-Glutamate. L-Glutamate 5-semialdehyde + NADP+ + H2O <=> L-Glutamate + NADPH + H+ (R13148, EC 1.2.1.88). Catalysed by 1-pyrroline-5-carboxylate dehydrogenase: pruA (CP967_09320).
  4-Guanidinobutanamide => 4-Guanidinobutanoate. 4-Guanidinobutanamide + H2O <=> 4-Guanidinobutanoate + Ammonia (R03180, EC 3.5.1.4). Catalysed by amidase: CP967_01145, CP967_02950, CP967_03490, CP967_04325.
  4-Aminobutyraldehyde => 4-Aminobutanoate. 4-Aminobutyraldehyde + NADP+ + H2O <=> 4-Aminobutanoate + NADPH + H+ (R01986, EC 1.2.1.3). Catalysed by aldehyde dehydrogenase (NAD+): CP967_27780, CP967_29125, CP967_12270, CP967_18910, CP967_19770.
  4-Aminobutyraldehyde => 4-Aminobutanoate. 4-Aminobutyraldehyde + NAD+ + H2O <=> 4-Aminobutanoate + NADH + H+ (R02549, EC 1.2.1.3). Catalysed by aldehyde dehydrogenase (NAD+): CP967_27780, CP967_29125, CP967_12270, CP967_18910, CP967_19770.
  Putrescine => N-Acetylputrescine. Acetyl-CoA + Putrescine <=> CoA + N-Acetylputrescine (R01154, EC 2.3.1.57). Catalysed by diamine N-acetyltransferase: CP967_27900.
  Creatinine => N-Methylhydantoin. Creatinine + H2O <=> N-Methylhydantoin + Ammonia (R02922, EC 3.5.4.21). Catalysed by cytosine/creatinine deaminase: CP967_13705.
  N-Methylhydantoin <=> N-Carbamoylsarcosine. ATP + N-Methylhydantoin + 2 H2O <=> ADP + Orthophosphate + N-Carbamoylsarcosine (R03187, EC 3.5.2.14). Catalysed by N-methylhydantoinase A: CP967_06160; N-methylhydantoinase B: CP967_06165.
  L-Glutamate 5-semialdehyde => L-Glutamate. L-Glutamate 5-semialdehyde + NAD+ + H2O <=> L-Glutamate + NADH + H+ (R00245, EC 1.2.1.88). Catalysed by 1-pyrroline-5-carboxylate dehydrogenase: pruA.
  (S)-1-Pyrroline-5-carboxylate => L-Glutamate. (S)-1-Pyrroline-5-carboxylate + NAD+ + 2 H2O <=> L-Glutamate + NADH + H+ (R00707, EC 1.2.1.88). Catalysed by 1-pyrroline-5-carboxylate dehydrogenase: pruA.
  L-1-Pyrroline-3-hydroxy-5-carboxylate => Hydroxyproline. Hydroxyproline + NAD+ <=> L-1-Pyrroline-3-hydroxy-5-carboxylate + NADH + H+ (R03291, EC 1.5.1.2). Catalysed by pyrroline-5-carboxylate reductase: proC.
  L-1-Pyrroline-3-hydroxy-5-carboxylate => Hydroxyproline. Hydroxyproline + NADP+ <=> L-1-Pyrroline-3-hydroxy-5-carboxylate + NADPH + H+ (R03293, EC 1.5.1.2). Catalysed by pyrroline-5-carboxylate reductase: proC.
  L-4-Hydroxyglutamate semialdehyde => L-erythro-4-Hydroxyglutamate. L-erythro-4-Hydroxyglutamate + NADH + H+ <=> L-4-Hydroxyglutamate semialdehyde + NAD+ + H2O (R05051, EC 1.2.1.88). Catalysed by 1-pyrroline-5-carboxylate dehydrogenase: pruA.
  L-erythro-4-Hydroxyglutamate => (4R)-4-Hydroxy-2-oxoglutarate. L-erythro-4-Hydroxyglutamate + 2-Oxoglutarate <=> (4R)-4-Hydroxy-2-oxoglutarate + L-Glutamate (R05052, EC 2.6.1.1). Catalysed by aspartate aminotransferase: CP967_01860, CP967_13665, CP967_15175, CP967_17230.
  L-1-Pyrroline-3-hydroxy-5-carboxylate => L-erythro-4-Hydroxyglutamate. L-1-Pyrroline-3-hydroxy-5-carboxylate + NAD+ + 2 H2O <=> L-erythro-4-Hydroxyglutamate + NADH + H+ (R04444, EC 1.2.1.88). Catalysed by 1-pyrroline-5-carboxylate dehydrogenase: pruA.
  L-1-Pyrroline-3-hydroxy-5-carboxylate => L-erythro-4-Hydroxyglutamate. L-1-Pyrroline-3-hydroxy-5-carboxylate + NADP+ + 2 H2O <=> L-erythro-4-Hydroxyglutamate + NADPH + H+ (R04445, EC 1.2.1.88). Catalysed by 1-pyrroline-5-carboxylate dehydrogenase: pruA.
  D-Proline => 1-Pyrroline-2-carboxylate. D-Proline + Oxygen <=> 1-Pyrroline-2-carboxylate + Hydrogen peroxide (R02894, EC 1.4.3.3). Catalysed by D-amino-acid oxidase: CP967_02335.
  Peptide => L-Proline. Peptide + H2O <=> L-Proline + Peptide (R00135, EC 3.4.11.5). Catalysed by proline iminopeptidase: pip (CP967_14600).

Other genes on the map:
  speB (CP967_22415): agmatinase [K25365; EC 3.5.3.7, 3.5.3.10]

Modules complete in this genome:
  GABA biosynthesis, eukaryotes, putrescine => GABA (M00135)
  Proline biosynthesis, glutamate => proline (M00015)
  Proline degradation, proline => glutamate (M00970)
  Proline metabolism (M00972)
